Pentose and glucuronate interconversions in Klebsiella oxytoca ICU1 2b
Subsystem of AGORA2 Klebsiella oxytoca ICU1 2b, a genome-scale metabolic model of Klebsiella oxytoca ICU1 2b, version 2.01. It holds 17 reactions and 21 genes.
Reactions are grouped by the subsystem they have in other AGORA2 strains.

reaction | equation | compartment | EC | gene rule | PMID
A5PISO: arabinose-5-phosphate isomerase | D-ribulose 5-phosphate(2-) ⇌ D-Arabinose 5-phosphate | cytoplasm | 5.3.1.13 | Klebsiella_oxytoca_ICU1_2b__.RAST.CDS.4889 | -
ABTDG: D-arabitol dehydrogenase | D-Arabitol + Nicotinamide adenine dinucleotide ⇌ proton + Nicotinamide adenine dinucleotide - reduced + D-xylulose | cytoplasm | 1.1.1.11 | Klebsiella_oxytoca_ICU1_2b__.RAST.CDS.3087 | -
XYLI1: xylose isomerase | aldehydo-D-xylose ⇌ D-xylulose | cytoplasm | 5.3.1.5 | Klebsiella_oxytoca_ICU1_2b__.RAST.CDS.5257 | -
ALTRH: altronate hydrolase | D-Altronate → 2-Dehydro-3-deoxy-D-gluconate + Water | cytoplasm | 4.2.1.7 | Klebsiella_oxytoca_ICU1_2b__.RAST.CDS.4798 | -
DDGLK: 2-dehydro-3-deoxygluconokinase | 2-Dehydro-3-deoxy-D-gluconate + ATP → 2-Dehydro-3-deoxy-D-gluconate 6-phosphate + ADP + proton | cytoplasm | 2.7.1.178, 2.7.1.45 | Klebsiella_oxytoca_ICU1_2b__.RAST.CDS.5193 | -
ARAI: L-arabinose isomerase | L-arabinose ⇌ L-Ribulose | cytoplasm | 5.3.1.4 | Klebsiella_oxytoca_ICU1_2b__.RAST.CDS.3606 | -
GUI1: glucuronate isomerase (D-glucuronate) | D-glucuronate ⇌ D-Fructuronate | cytoplasm | 5.3.1.12 | Klebsiella_oxytoca_ICU1_2b__.RAST.CDS.4799 | -
MANAO: Mannonate oxidoreductase | D-Mannonate + Nicotinamide adenine dinucleotide ⇌ D-Fructuronate + proton + Nicotinamide adenine dinucleotide - reduced | cytoplasm | 1.1.1.57 | Klebsiella_oxytoca_ICU1_2b__.RAST.CDS.889 or Klebsiella_oxytoca_ICU1_2b__.RAST.CDS.2320 or Klebsiella_oxytoca_ICU1_2b__.RAST.CDS.3172 | -
GUI2: glucuronate isomerase (D-galacturonate) | D-Galacturonate ⇌ D-Tagaturonate | cytoplasm | 5.3.1.12 | Klebsiella_oxytoca_ICU1_2b__.RAST.CDS.4799 | -
TAGURr: tagaturonate reductase | D-Altronate + Nicotinamide adenine dinucleotide ⇌ proton + Nicotinamide adenine dinucleotide - reduced + D-Tagaturonate | cytoplasm | 1.1.1.58 | Klebsiella_oxytoca_ICU1_2b__.RAST.CDS.2245 or Klebsiella_oxytoca_ICU1_2b__.RAST.CDS.3393 | -
KG6PDC: 3-keto-L-gulonate 6-phosphate decarboxylase | 3-keto-L-gulonate-6-phosphate + proton → Carbon dioxide + L-Xylulose 5-phosphate | cytoplasm | 4.1.1.85 | Klebsiella_oxytoca_ICU1_2b__.RAST.CDS.4044 | -
RB5PE: L-ribulose-5-phosphate 3-epimerase | L-Ribulose 5-phosphate ⇌ L-Xylulose 5-phosphate | cytoplasm | - | Klebsiella_oxytoca_ICU1_2b__.RAST.CDS.4045 | -
LCARRy: Lacaldehyde reductase (R-propane-1,2-diol forming), NADPH | proton + (R)-lactaldehyde + Nicotinamide adenine dinucleotide phosphate - reduced ⇌ (R)-propane-1,2-diol + Nicotinamide adenine dinucleotide phosphate | cytoplasm | 1.1.1.21 | Klebsiella_oxytoca_ICU1_2b__.RAST.CDS.4423 | -
MNNH: D-mannonate hydrolyase | D-Mannonate → 2-Dehydro-3-deoxy-D-gluconate + Water | cytoplasm | 4.2.1.8 | Klebsiella_oxytoca_ICU1_2b__.RAST.CDS.4902 or Klebsiella_oxytoca_ICU1_2b__.RAST.CDS.890 | -
RBP4E: L-ribulose-phosphate 4-epimerase | L-Ribulose 5-phosphate ⇌ D-xylulose 5-phosphate(2-) | cytoplasm | 5.1.3.4 | Klebsiella_oxytoca_ICU1_2b__.RAST.CDS.3605 or Klebsiella_oxytoca_ICU1_2b__.RAST.CDS.1548 | -
RBTDG: ribitol dehydrogenase | Nicotinamide adenine dinucleotide + D-ribitol ⇌ proton + Nicotinamide adenine dinucleotide - reduced + D-ribulose | cytoplasm | 1.1.1.56 | Klebsiella_oxytoca_ICU1_2b__.RAST.CDS.3090 | -
RMK2: Rhamnulokinase | ATP + L-xylulose ⇌ ADP + proton + L-Xylulose 1-phosphate | cytoplasm | 2.7.1.5 | Klebsiella_oxytoca_ICU1_2b__.RAST.CDS.5558 | -

Genes: Klebsiella_oxytoca_ICU1_2b__.RAST.CDS.4889, Klebsiella_oxytoca_ICU1_2b__.RAST.CDS.3087, Klebsiella_oxytoca_ICU1_2b__.RAST.CDS.4798, Klebsiella_oxytoca_ICU1_2b__.RAST.CDS.3606, Klebsiella_oxytoca_ICU1_2b__.RAST.CDS.5193, Klebsiella_oxytoca_ICU1_2b__.RAST.CDS.4799, Klebsiella_oxytoca_ICU1_2b__.RAST.CDS.4044, Klebsiella_oxytoca_ICU1_2b__.RAST.CDS.4423, Klebsiella_oxytoca_ICU1_2b__.RAST.CDS.889, Klebsiella_oxytoca_ICU1_2b__.RAST.CDS.2320, Klebsiella_oxytoca_ICU1_2b__.RAST.CDS.3172, Klebsiella_oxytoca_ICU1_2b__.RAST.CDS.4902, Klebsiella_oxytoca_ICU1_2b__.RAST.CDS.890, Klebsiella_oxytoca_ICU1_2b__.RAST.CDS.4045, Klebsiella_oxytoca_ICU1_2b__.RAST.CDS.3605, Klebsiella_oxytoca_ICU1_2b__.RAST.CDS.1548, Klebsiella_oxytoca_ICU1_2b__.RAST.CDS.3090, Klebsiella_oxytoca_ICU1_2b__.RAST.CDS.5558, Klebsiella_oxytoca_ICU1_2b__.RAST.CDS.2245, Klebsiella_oxytoca_ICU1_2b__.RAST.CDS.3393, Klebsiella_oxytoca_ICU1_2b__.RAST.CDS.5257